# RNA processing > RNA modification > tRNA methylation > TRM7-TRM732/TRM734 tRNA cytidine/guanosine-methyltransferase complex

Organism: Saccharum spontaneum
Source: MapMan bin assignment (PLAZA 5.0)

RNA processing > RNA modification > tRNA methylation > TRM7-TRM732/TRM734 tRNA cytidine/guanosine-methyltransferase complex > component TRM7 (3):
- Sspon.04G0001360-3C
- Sspon.04G0001360-1P
- Sspon.04G0001360-2B

RNA processing > RNA modification > tRNA methylation > TRM7-TRM732/TRM734 tRNA cytidine/guanosine-methyltransferase complex > component TRM732 (2):
- Sspon.06G0010460-1A
- Sspon.06G0010460-2B

Identifier: 16.5.7.2
Parent bin: RNA processing > RNA modification > tRNA methylation
Child terms with annotated genes: RNA processing > RNA modification > tRNA methylation > TRM7-TRM732/TRM734 tRNA cytidine/guanosine-methyltransferase complex > component TRM7 (3); RNA processing > RNA modification > tRNA methylation > TRM7-TRM732/TRM734 tRNA cytidine/guanosine-methyltransferase complex > component TRM732 (2)
